Tricarboxylic acid cycle in Gymnopus androsaceus JB14

Class: Carbohydrate metabolism. Proteins placed by automatic annotation (unreviewed entries).

Sub-pathway: succinate from succinyl-CoA (ligase route)
Step 1 of 1: succinate--CoA ligase (ADP-forming) (EC 6.2.1.5). Genes: BT96DRAFT_956412 (A0A6A4HUL5), BT96DRAFT_962859 (A0A6A4I830), BT96DRAFT_969090 (A0A6A4IS69)
  succinate + ATP + CoA = succinyl-CoA + ADP + phosphate [RHEA:17661]

Sub-pathway: fumarate from succinate (eukaryal route)
Step 1 of 1: succinate dehydrogenase (EC 1.3.5.1). Genes: BT96DRAFT_139451 (A0A6A4HDQ5), BT96DRAFT_963483 (A0A6A4I8P7), BT96DRAFT_846155 (A0A6A4ILJ6)
  a quinone + succinate = fumarate + a quinol [RHEA:40523]
